Menaquinone biosynthesis in Dissulfuribacter thermophilus

Class: Quinol/quinone metabolism. Proteins placed by automatic annotation (unreviewed entries).

Sub-pathway: menaquinol from 1,4-dihydroxy-2-naphthoate
Step 2 of 2: demethylmenaquinone methyltransferase (EC 2.1.1.163). Genes: menG (DBT_1380, A0A1B9F5N5)
  a 2-demethylmenaquinol + S-adenosyl-L-methionine = a menaquinol + S-adenosyl-L-homocysteine + H(+) [RHEA:42640]

Not placed at a step:
Member: aminodeoxyfutalosine synthase (EC 2.5.1.120). Genes: mqnE (DBT_0676, A0A1B9F7K8)
  3-[(1-carboxyvinyl)-oxy]benzoate + S-adenosyl-L-methionine + H2O = 6-amino-6-deoxyfutalosine + hydrogencarbonate + L-methionine + H(+) [RHEA:33075]
Member: cyclic dehypoxanthinyl futalosine synthase (EC 1.21.98.1). Genes: mqnC (DBT_0677, A0A1B9F763)
  dehypoxanthine futalosine + S-adenosyl-L-methionine = cyclic dehypoxanthinylfutalosinate + 5'-deoxyadenosine + L-methionine + H(+) [RHEA:33083]
Member: 5,8-dihydroxy-2-naphthoate synthase (EC 4.1.99.29). Genes: mqnD (DBT_2143, A0A1B9F3K0)
  cyclic dehypoxanthinylfutalosinate = 1,4-dihydroxy-6-naphthoate + dihydroxyacetone [RHEA:33087]
Member: chorismate dehydratase (EC 4.2.1.151). Genes: mqnA (DBT_0679, A0A1B9F7C8)
  chorismate = 3-[(1-carboxyvinyl)-oxy]benzoate + H2O [RHEA:40051]
